Organism: Secale cereale
Source: MapMan bin assignment (PLAZA 5.0)

Genes assigned to this bin (4):
GWHGASIY015288, GWHGASIY013071, GWHGASIY034933, GWHGASIY034647

MapMan bin: Vesicle trafficking > endocytic trafficking > ESCRT-mediated sorting > VPS4-VTA1 ESCRT-disassembly complex > ATPase component VPS4/SKD1
Identifier: 22.4.1.4.1
Parent bin: Vesicle trafficking > endocytic trafficking > ESCRT-mediated sorting > VPS4-VTA1 ESCRT-disassembly complex
